Organism: Solanum tuberosum
Source: MapMan bin assignment (PLAZA 5.0)

Genes assigned to this bin (3):
- LOC102581673 (protein disulfide isomerase-like 2-3)
- LOC102598670 (protein disulfide-isomerase 5-1)
- LOC102601464 (protein disulfide-isomerase like 2-1-like)

MapMan bin: Protein modification > cysteine disulfide formation > endoplasmic reticulum > protein disulfide isomerase (PDI-A)
Identifier: 18.12.1.5
Parent bin: Protein modification > cysteine disulfide formation > endoplasmic reticulum
